KEGG_E3_UBIQUITIN-PROTEIN_LIGASE_RNF14
Populus trichocarpa, PlantGSEA

E3 ubiquitin-protein ligase RNF14

Genes (1):
Potri.001G139400
